Organism: Chenopodium quinoa
Source: MapMan bin assignment (PLAZA 5.0)

De novo (4):
LOC110702183, LOC110715805, LOC110720419, LOC110721885

Salvage (2):
LOC110713928, LOC110731719

MapMan bin: Carbohydrate metabolism > nucleotide sugar biosynthesis > GDP-L-fucose biosynthesis
Identifier: 3.13.2
Parent bin: Carbohydrate metabolism > nucleotide sugar biosynthesis
Child terms with annotated genes: Carbohydrate metabolism > nucleotide sugar biosynthesis > GDP-L-fucose biosynthesis > de novo biosynthesis (4); Carbohydrate metabolism > nucleotide sugar biosynthesis > GDP-L-fucose biosynthesis > salvage biosynthesis (2)
